Organism: Lentilactobacillus hilgardii DSM 20176 = ATCC 8290. Proteins placed by automatic annotation (unreviewed entries).

Sub-pathway: (S)-tetrahydrodipicolinate from L-aspartate
Step 1 of 4: aspartate kinase (EC 2.7.2.4). Genes: yclM (HMPREF0519_0541, C0XH30), HMPREF0519_0996 (C0XID5)
  L-aspartate + ATP = 4-phospho-L-aspartate + ADP [RHEA:23776]
Step 2 of 4: aspartate-semialdehyde dehydrogenase (EC 1.2.1.11). Genes: asd (HMPREF0519_0548, C0XH37)
  L-aspartate 4-semialdehyde + phosphate + NADP(+) = 4-phospho-L-aspartate + NADPH + H(+) [RHEA:24284]
Step 3 of 4: 4-hydroxy-tetrahydrodipicolinate synthase (EC 4.3.3.7). Genes: dapA (HMPREF0519_0545, C0XH34)
  L-aspartate 4-semialdehyde + pyruvate = (2S,4S)-4-hydroxy-2,3,4,5-tetrahydrodipicolinate + H2O + H(+) [RHEA:34171]
Step 4 of 4: 4-hydroxy-tetrahydrodipicolinate reductase (EC 1.17.1.8). Genes: dapB (HMPREF0519_0546, C0XH35)
  (S)-2,3,4,5-tetrahydrodipicolinate + NAD(+) + H2O = (2S,4S)-4-hydroxy-2,3,4,5-tetrahydrodipicolinate + NADH + H(+) [RHEA:35323]
  (S)-2,3,4,5-tetrahydrodipicolinate + NADP(+) + H2O = (2S,4S)-4-hydroxy-2,3,4,5-tetrahydrodipicolinate + NADPH + H(+) [RHEA:35331]

Sub-pathway: LL-2,6-diaminopimelate from (S)-tetrahydrodipicolinate (acetylase route)
Step 1 of 3: tetrahydrodipicolinate N-acetyltransferase (EC 2.3.1.89). Genes: dapD (HMPREF0519_0543, C0XH32)
  (S)-2,3,4,5-tetrahydrodipicolinate + acetyl-CoA + H2O = L-2-acetamido-6-oxoheptanedioate + CoA [RHEA:13085]
Step 3 of 3: N-acetyldiaminopimelate deacetylase (EC 3.5.1.47). Genes: HMPREF0519_0544 (C0XH33)
  N-acetyl-(2S,6S)-2,6-diaminopimelate + H2O = (2S,6S)-2,6-diaminopimelate + acetate [RHEA:20405]

Sub-pathway: LL-2,6-diaminopimelate from (S)-tetrahydrodipicolinate (succinylase route)
Step 3 of 3: succinyl-diaminopimelate desuccinylase (EC 3.5.1.18). Genes: HMPREF0519_0357 (C0XGJ6)
  N-succinyl-(2S,6S)-2,6-diaminopimelate + H2O = (2S,6S)-2,6-diaminopimelate + succinate [RHEA:22608]

Sub-pathway: DL-2,6-diaminopimelate from LL-2,6-diaminopimelate
Step 1 of 1: diaminopimelate epimerase (EC 5.1.1.7). Genes: dapF (HMPREF0519_0540, C0XH29)
  (2S,6S)-2,6-diaminopimelate = meso-2,6-diaminopimelate [RHEA:15393]

Sub-pathway: L-lysine from DL-2,6-diaminopimelate
Step 1 of 1: diaminopimelate decarboxylase (EC 4.1.1.20). Genes: lysA (HMPREF0519_0542, C0XH31)
  meso-2,6-diaminopimelate + H(+) = L-lysine + CO2 [RHEA:15101]

Pathway: L-lysine biosynthesis via DAP pathway (amino-acid biosynthesis) in Lentilactobacillus hilgardii DSM 20176 = ATCC 8290.
